Organism: Hyphopichia burtonii NRRL Y-1933. Proteins placed by automatic annotation (unreviewed entries).

Sub-pathway: (S)-dihydroorotate from bicarbonate
Step 2 of 3: aspartate carbamoyltransferase (EC 2.1.3.2); carbamoyl-phosphate synthase (glutamine-hydrolyzing) (EC 6.3.5.5); carbamoyl-phosphate synthase (ammonia) (EC 6.3.4.16). Genes: HYPBUDRAFT_152994 (A0A1E4RIE7)
  carbamoyl phosphate + L-aspartate = N-carbamoyl-L-aspartate + phosphate + H(+) [RHEA:20013]
  hydrogencarbonate + L-glutamine + 2 ATP + H2O = carbamoyl phosphate + L-glutamate + 2 ADP + phosphate + 2 H(+) [RHEA:18633]
  hydrogencarbonate + NH4(+) + 2 ATP = carbamoyl phosphate + 2 ADP + phosphate + 2 H(+) [RHEA:18029]

Sub-pathway: orotate from (S)-dihydroorotate (quinone route)
Step 1 of 1: dihydroorotate dehydrogenase (quinone) (EC 1.3.5.2). Genes: HYPBUDRAFT_152923 (A0A1E4RI15)
  (S)-dihydroorotate + a quinone = orotate + a quinol [RHEA:30187]

Sub-pathway: UMP from orotate
Step 2 of 2: orotidine-5'-phosphate decarboxylase (EC 4.1.1.23). Genes: HYPBUDRAFT_153224 (A0A1E4RGB0)
  orotidine 5'-phosphate + H(+) = UMP + CO2 [RHEA:11596]

Not placed at a step:
Other members. Genes: HYPBUDRAFT_112619 (A0A1E4RG30), HYPBUDRAFT_4364 (A0A1E4RTA5)

Pathway: UMP biosynthesis via de novo pathway (pyrimidine metabolism) in Hyphopichia burtonii NRRL Y-1933.
